Organism: Exiguobacterium chiriqhucha RW-2. Proteins placed by automatic annotation (unreviewed entries).

Sub-pathway: L-threonine from L-aspartate
Step 1 of 5: aspartate kinase (EC 2.7.2.4). Genes: M467_15265 (U1M0S6)
  L-aspartate + ATP = 4-phospho-L-aspartate + ADP [RHEA:23776]
Step 2 of 5: aspartate-semialdehyde dehydrogenase (EC 1.2.1.11). Genes: asd (M467_15270, U1N7Z2)
  L-aspartate 4-semialdehyde + phosphate + NADP(+) = 4-phospho-L-aspartate + NADPH + H(+) [RHEA:24284]

Pathway: L-threonine biosynthesis (amino-acid biosynthesis) in Exiguobacterium chiriqhucha RW-2.
